N-acetylmuramate degradation in Photobacterium aphoticum

Class: Amino-sugar metabolism. Proteins placed by automatic annotation (unreviewed entries).

Member: N-acetylmuramic acid 6-phosphate etherase (EC 4.2.1.126). Genes: murQ (ABT58_19045, A0A0J1GHR6)
  N-acetyl-D-muramate 6-phosphate + H2O = N-acetyl-D-glucosamine 6-phosphate + (R)-lactate [RHEA:26410]
